Tyrosine metabolism - Molothrus aeneus (bronzed cowbird)
KEGG pathway maen00350
Organism: Molothrus aeneus (bronzed cowbird) (Eukaryotes > Animals > Birds > Passeriformes)
Projected from a reference pathway through KEGG orthologs, so not all of it need apply to this organism.
Only part of this genome's gene assignments is listed here.
Class: Metabolism > Amino acid metabolism

Thyroid hormone biosynthesis, tyrosine => triiodothyronine/thyroxine (module M00043, complete in this genome)
1) L-Tyrosine => 3-Iodo-L-tyrosine. Hydroiodic acid + 3-Iodo-L-tyrosine <=> Iodine + L-Tyrosine (R03539, EC 1.11.1.8). Catalysed by thyroid peroxidase: TPO (136554069).
2) 3-Iodo-L-tyrosine => 3,5-Diiodo-L-tyrosine. Hydroiodic acid + 3,5-Diiodo-L-tyrosine <=> 3-Iodo-L-tyrosine + Iodine (R03973, EC 1.11.1.8). Catalysed by thyroid peroxidase: TPO.
3) 3,5-Diiodo-L-tyrosine => Triiodothyronine. 3-Iodo-L-tyrosine + 3,5-Diiodo-L-tyrosine + Hydrogen peroxide <=> Triiodothyronine + Dehydroalanine + 2 H2O (R03953, EC 1.11.1.8). Catalysed by thyroid peroxidase: TPO.
4) From the product of step 2: 3,5-Diiodo-L-tyrosine => Thyroxine. 2 3,5-Diiodo-L-tyrosine + Hydrogen peroxide <=> Thyroxine + Dehydroalanine + 2 H2O (R03208, EC 1.11.1.8). Catalysed by thyroid peroxidase: TPO.

Catecholamine biosynthesis, tyrosine => dopamine => noradrenaline => adrenaline (module M00042, complete in this genome)
1) L-Tyrosine => 3,4-Dihydroxy-L-phenylalanine. Tetrahydrobiopterin + L-Tyrosine + Oxygen <=> 3,4-Dihydroxy-L-phenylalanine + Dihydrobiopterin + H2O (R01815, EC 1.14.16.2). Catalysed by tyrosine 3-monooxygenase: 136556534, TH (136557952).
2) 3,4-Dihydroxy-L-phenylalanine => Dopamine. 3,4-Dihydroxy-L-phenylalanine <=> Dopamine + CO2 (R02080, EC 4.1.1.28). Catalysed by aromatic-L-amino-acid/L-tryptophan decarboxylase: DDC (136562947).
3) Dopamine => L-Noradrenaline. Reaction R02535.
4) L-Noradrenaline => L-Adrenaline. S-Adenosyl-L-methionine + L-Noradrenaline <=> S-Adenosyl-L-homocysteine + L-Adrenaline (R02533, EC 2.1.1.28). Catalysed by phenylethanolamine N-methyltransferase: PNMT (136567438).

Tyrosine degradation, tyrosine => homogentisate (module M00044, partly present)
1) L-Tyrosine <=> 3-(4-Hydroxyphenyl)pyruvate. L-Tyrosine + 2-Oxoglutarate <=> 3-(4-Hydroxyphenyl)pyruvate + L-Glutamate (R00734, EC 2.6.1.1, 2.6.1.5). Catalysed by tyrosine aminotransferase: TAT (136561306); aspartate aminotransferase, mitochondrial: GOT2 (136561201).
2) 3-(4-Hydroxyphenyl)pyruvate => Homogentisate. Reaction R02521.
3) Homogentisate => 4-Maleylacetoacetate. Homogentisate + Oxygen <=> 4-Maleylacetoacetate (R02519, EC 1.13.11.5). Catalysed by homogentisate 1,2-dioxygenase: HGD (136569161).
4) 4-Maleylacetoacetate <=> 4-Fumarylacetoacetate (R03181, EC 5.2.1.2). Catalysed by maleylacetoacetate isomerase: GSTZ1 (136558020).
5) 4-Fumarylacetoacetate => Acetoacetate + Fumarate. Acetoacetate + Fumarate <=> 4-Fumarylacetoacetate + H2O (R01364, EC 3.7.1.2). Catalysed by fumarylacetoacetase: FAH (136562240).

Further reactions
- 3,4-Dihydroxyphenylacetaldehyde => 3,4-Dihydroxyphenylacetate. 3,4-Dihydroxyphenylacetaldehyde + NAD+ + H2O <=> 3,4-Dihydroxyphenylacetate + NADH + H+ (R03300, EC 1.2.1.5). Catalysed by aldehyde dehydrogenase (NAD(P)+): 136557519.
- 3,4-Dihydroxyphenylacetate => Homovanillate. S-Adenosyl-L-methionine + 3,4-Dihydroxyphenylacetate <=> S-Adenosyl-L-homocysteine + Homovanillate (R03304, EC 2.1.1.6). Catalysed by catechol O-methyltransferase: COMT (136564499), TOMT (136568554).
- 3,4-Dihydroxyphenylacetaldehyde => 3,4-Dihydroxyphenylacetate. 3,4-Dihydroxyphenylacetaldehyde + NADP+ + H2O <=> 3,4-Dihydroxyphenylacetate + NADPH + H+ (R03302, EC 1.2.1.5). Catalysed by aldehyde dehydrogenase (NAD(P)+): 136557519.
- L-Dopachrome <=> 5,6-Dihydroxyindole-2-carboxylate (R03673, EC 5.3.3.12). Catalysed by dopachrome tautomerase: DCT (136571202).
- 5,6-Dihydroxyindole-2-carboxylate => 5,6-Indolequinone-2-carboxylic acid. 2 5,6-Dihydroxyindole-2-carboxylate + Oxygen <=> 2 5,6-Indolequinone-2-carboxylic acid + 2 H2O (R08965, EC 1.14.18.-). Catalysed by tyrosinase-related protein 1: TYRP1 (136569067).
- L-Tyrosine => Tyramine. L-Tyrosine <=> Tyramine + CO2 (R00736, EC 4.1.1.28). Catalysed by aromatic-L-amino-acid/L-tryptophan decarboxylase: DDC.
- Tyramine => 4-Hydroxyphenylacetaldehyde. Tyramine + H2O + Oxygen <=> 4-Hydroxyphenylacetaldehyde + Ammonia + Hydrogen peroxide (R02382, EC 1.4.3.21). Catalysed by primary-amine oxidase: 136567417, AOC3 (136567418).
- 4-Hydroxyphenylacetaldehyde <=> 4-Hydroxyphenylacetate. 4-Hydroxyphenylacetaldehyde + NAD+ + H2O <=> 4-Hydroxyphenylacetate + NADH + H+ (R02695, EC 1.2.1.5). Catalysed by aldehyde dehydrogenase (NAD(P)+): 136557519.
- 3-Fumarylpyruvate => Pyruvate + Fumarate. 3-Fumarylpyruvate + H2O <=> Fumarate + Pyruvate (R01085, EC 3.7.1.5). Catalysed by acylpyruvate hydrolase: FAHD1 (136563281).
- Gentisate aldehyde => 2,5-Dihydroxybenzoate. 2,5-Dihydroxybenzoate + Hydrogen peroxide <=> Gentisate aldehyde + Oxygen + H2O (R02657, EC 1.2.3.1). Catalysed by aldehyde oxidase: AOX1 (136558715).
- 4-Hydroxyphenylacetaldehyde <=> 4-Hydroxyphenylacetate. 4-Hydroxyphenylacetaldehyde + NADP+ + H2O <=> 4-Hydroxyphenylacetate + NADPH + H+ (R02697, EC 1.2.1.5). Catalysed by aldehyde dehydrogenase (NAD(P)+): 136557519.
- Dopamine => 3,4-Dihydroxyphenylacetaldehyde. Dopamine + H2O + Oxygen <=> 3,4-Dihydroxyphenylacetaldehyde + Ammonia + Hydrogen peroxide (R04300, EC 1.4.3.21). Catalysed by primary-amine oxidase: 136567417, AOC3.
- Dopamine => 3-Methoxytyramine. S-Adenosyl-L-methionine + Dopamine <=> S-Adenosyl-L-homocysteine + 3-Methoxytyramine (R04301, EC 2.1.1.6). Catalysed by catechol O-methyltransferase: COMT, TOMT.
- 3-Methoxy-4-hydroxyphenylacetaldehyde => Homovanillate. 3-Methoxy-4-hydroxyphenylacetaldehyde + NAD+ + H2O <=> Homovanillate + NADH + H+ (R04888, EC 1.2.1.5). Catalysed by aldehyde dehydrogenase (NAD(P)+): 136557519.
- 3-Methoxy-4-hydroxyphenylacetaldehyde => Homovanillate. 3-Methoxy-4-hydroxyphenylacetaldehyde + NADP+ + H2O <=> Homovanillate + NADPH + H+ (R04889, EC 1.2.1.5). Catalysed by aldehyde dehydrogenase (NAD(P)+): 136557519.
- 3,4-Dihydroxymandelaldehyde <=> 3,4-Dihydroxymandelate. 3,4-Dihydroxymandelaldehyde + NAD+ + H2O <=> 3,4-Dihydroxymandelate + NADH + H+ (R04882, EC 1.2.1.5). Catalysed by aldehyde dehydrogenase (NAD(P)+): 136557519.
- 3,4-Dihydroxymandelate <=> 3-Methoxy-4-hydroxymandelate. S-Adenosyl-L-methionine + 3,4-Dihydroxymandelate <=> S-Adenosyl-L-homocysteine + 3-Methoxy-4-hydroxymandelate (R04887, EC 2.1.1.6). Catalysed by catechol O-methyltransferase: COMT, TOMT.
- 3,4-Dihydroxymandelaldehyde <=> 3,4-Dihydroxymandelate. 3,4-Dihydroxymandelaldehyde + NADP+ + H2O <=> 3,4-Dihydroxymandelate + NADPH + H+ (R04883, EC 1.2.1.5). Catalysed by aldehyde dehydrogenase (NAD(P)+): 136557519.
- L-Noradrenaline => L-Normetanephrine. S-Adenosyl-L-methionine + L-Noradrenaline <=> S-Adenosyl-L-homocysteine + L-Normetanephrine (R02534, EC 2.1.1.6). Catalysed by catechol O-methyltransferase: COMT, TOMT.
- 3-Methoxy-4-hydroxyphenylglycolaldehyde => 3-Methoxy-4-hydroxymandelate. 3-Methoxy-4-hydroxyphenylglycolaldehyde + NAD+ + H2O <=> 3-Methoxy-4-hydroxymandelate + NADH + H+ (R04891, EC 1.2.1.5). Catalysed by aldehyde dehydrogenase (NAD(P)+): 136557519.
- 3-Methoxy-4-hydroxyphenylglycolaldehyde => 3-Methoxy-4-hydroxymandelate. 3-Methoxy-4-hydroxyphenylglycolaldehyde + NADP+ + H2O <=> 3-Methoxy-4-hydroxymandelate + NADPH + H+ (R04892, EC 1.2.1.5). Catalysed by aldehyde dehydrogenase (NAD(P)+): 136557519.
- L-Adrenaline => L-Metanephrine. S-Adenosyl-L-methionine + L-Adrenaline <=> S-Adenosyl-L-homocysteine + L-Metanephrine (R02920, EC 2.1.1.6). Catalysed by catechol O-methyltransferase: COMT, TOMT.
- 3,4-Dihydroxyphenylethyleneglycol <=> 3,4-Dihydroxymandelaldehyde. 3,4-Dihydroxyphenylethyleneglycol + NAD+ <=> 3,4-Dihydroxymandelaldehyde + NADH + H+ (R04880, EC 1.1.1.1). Catalysed by S-(hydroxymethyl)glutathione dehydrogenase / alcohol dehydrogenase: 136555939.
- 3,4-Dihydroxyphenylethyleneglycol => 3-Methoxy-4-hydroxyphenylethyleneglycol. S-Adenosyl-L-methionine + 3,4-Dihydroxyphenylethyleneglycol <=> S-Adenosyl-L-homocysteine + 3-Methoxy-4-hydroxyphenylethyleneglycol (R04881, EC 2.1.1.6). Catalysed by catechol O-methyltransferase: COMT, TOMT.

Modules complete in this genome
- Thyroid hormone biosynthesis, tyrosine => triiodothyronine/thyroxine (M00043)
- Catecholamine biosynthesis, tyrosine => dopamine => noradrenaline => adrenaline (M00042)
